MapMan bin: Solute transport > channels > AMT family > ammonium transporter (AMT1)
Species: Carica papaya
Database: MapMan bin assignment (PLAZA 5.0)
Identifier: 24.3.4.1
Parent bin: Solute transport > channels > AMT family

Genes assigned to this bin (3):
- Cpa.g.sc59.35
- Cpa.g.sc756.4
- Cpa.g.sc87.55
